AGORA2 Enterococcus dispar ATCC 51266: Nucleotide interconversion
Organism: Enterococcus dispar ATCC 51266
68 reactions and 36 genes.

- 2,3-cyclic UMP(1-) + Water → 3-UMP(2-) + proton in the cytosol. 2,3-Cyclic UMP 3-nucleotidohydrolase (EC 3.1.4.16), encoded by g.29867.CDS.1810.
- 2,3-Cyclic CMP + Water → 3-cmp + proton in the cytosol. 2,3-Cyclic CMP 3-nucleotidohydrolase (EC 3.1.4.16), encoded by g.29867.CDS.1810.
- 2,3-Cyclic AMP + Water → 3-AMP(2-) + proton in the cytosol. 2,3-Cyclic AMP 3-nucleotidohydrolase (EC 3.1.4.16), encoded by g.29867.CDS.1810.
- 2,3-Cyclic GMP + Water → 3-GMP + proton in the cytosol. 2,3-Cyclic GMP 3-nucleotidohydrolase (EC 3.1.4.16), encoded by g.29867.CDS.1810.
- ATP + Deoxycytidine ⇌ ADP + dCMP + proton in the cytosol. deoxycytidine kinase (EC 2.7.1.74), no gene assigned.
- ATP + dCMP ⇌ ADP + dCDP in the cytosol. Cytidylate Kinase (dCMP) (EC 2.7.4.13, 2.7.4.14, 2.7.4.25), encoded by g.29867.CDS.437.
- AMP + dCTP ⇌ ADP + dCDP in the cytosol. adenylate kinase (dCTP), encoded by 1139219.4.1443_17.peg.
- ATP + dCDP ⇌ ADP + dCTP in the cytosol. Nucleoside-Diphosphate Kinase (ATP:dCDP) (EC 2.7.4.6), encoded by g.29867.CDS.2509.
- AMP + ATP ⇌ 2 ADP in the cytosol. Adenylate Kinase (EC 2.7.4.3), encoded by 1139219.4.1443_17.peg.
- AMP + GTP ⇌ ADP + GDP in the cytosol. Adentylate Kinase (GTP) (EC 2.7.4.10, 2.7.4.4), encoded by 1139219.4.1443_17.peg.
- ATP → 3,5-cyclic AMP(1-) + Diphosphate in the cytosol. Adenylate Cyclase (EC 4.6.1.1), encoded by g.29867.CDS.1905 or g.29867.CDS.1905.
- 3,5-cyclic AMP(1-) + Water → AMP + proton in the cytosol. 3, 5-Cyclic-Nucleotide Phosphodiesterase (EC 3.1.4.17, 3.1.4.53), encoded by g.29867.CDS.2208.
- Adenosine + ATP → ADP + AMP + proton in the cytosol. Adenosine Kinase (EC 2.7.1.20, 2.7.1.74), encoded by g.29867.CDS.958.
- ADPribose + Water → AMP + 2 proton + alpha-D-Ribose 5-phosphate in the cytosol. ADPribose Diphosphatase (EC 3.6.1.13), encoded by g.29867.CDS.2128.
- Water + adenosine 3,5-bismonophosphate(4-) → AMP + hydrogenphosphate in the cytosol. 3, 5-Bisphosphate Nucleotidase (EC 3.1.3.7, 3.1.3.97), no gene assigned.
- ATP + Cytidine → ADP + CMP + proton in the cytosol. ATPcytidine 5-Phosphotransferase (EC 2.7.1.213, 2.7.1.48), encoded by g.29867.CDS.1056.
- Cytidine + GTP → CMP + GDP + proton in the cytosol. cytidine kinase (GTP) (EC 2.7.1.213, 2.7.1.48), encoded by g.29867.CDS.1056.
- ATP + CMP ⇌ ADP + CDP in the cytosol. Cytidylate Kinase (CMP) (EC 2.7.4.14, 2.7.4.25), encoded by g.29867.CDS.437.
- AMP + CTP ⇌ ADP + CDP in the cytosol. adenylate kinase (CTP), encoded by 1139219.4.1443_17.peg.
- ATP + CDP ⇌ ADP + CTP in the cytosol. Nucleoside-Diphosphate Kinase (ATP:CDP) (EC 2.7.4.6), encoded by g.29867.CDS.2509.
- CTP + Reduced thioredoxin → dCTP + Water + Oxidized thioredoxin in the cytosol. ribonucleoside-triphosphate reductase (CTP) (EC 1.17.4.2), encoded by g.29867.CDS.2511.
- CDP + Reduced thioredoxin → dCDP + Water + Oxidized thioredoxin in the cytosol. Ribonucleoside-Diphosphate Reductase (CDP) (EC 1.17.4.1), encoded by g.29867.CDS.1388 and g.29867.CDS.1789 and g.29867.CDS.1470.
- ATP + 2-deoxyadenosine → ADP + dAMP(2-) + proton in the cytosol. Deoxyadenosine Kinase (EC 2.7.1.145, 2.7.1.74, 2.7.1.76), encoded by g.29867.CDS.1467 and g.29867.CDS.1467.
- ATP + dAMP(2-) ⇌ ADP + dADP in the cytosol. ATP:AMP Phosphotransferase Ec:2.7.4.11, encoded by g.29867.CDS.1027.
- AMP + dATP ⇌ ADP + dADP in the cytosol. adenylate kinase (dATP), encoded by 1139219.4.1443_17.peg.
- dATP + GMP ⇌ dADP + GDP in the cytosol. guanylate kinase (GMPdATP) (EC 2.7.4.8), encoded by g.29867.CDS.1666.
- ATP + dADP ⇌ ADP + dATP in the cytosol. Nucleoside-Diphosphate Kinase (ATP:dADP) (EC 2.7.4.6), encoded by g.29867.CDS.2509.
- ATP + Deoxyuridine → ADP + dUMP + proton in the cytosol. Deoxyuridine Kinase (ATP:Deoxyuridine) (EC 2.7.1.145, 2.7.1.21), encoded by g.29867.CDS.2506.
- dUMP + 5,10-Methylenetetrahydrofolate → 7,8-Dihydrofolate + dTMP in the cytosol. Thymidylate Synthase (EC 2.1.1.45), encoded by 1139219.4.18_20.peg.
- ATP + dTMP → ADP + dTDP in the cytosol. DTMP Kinase (EC 2.7.4.12, 2.7.4.13, 2.7.4.9), encoded by g.29867.CDS.2205.
- AMP + dTTP ⇌ ADP + dTDP in the cytosol. adenylate kinase (dTTP), encoded by 1139219.4.1443_17.peg.
- ATP + dTDP ⇌ ADP + dTTP in the cytosol. Nucleoside-Diphosphate Kinase (ATP:dTDP) (EC 2.7.4.6), encoded by g.29867.CDS.2509.
- ATP + dUMP ⇌ ADP + dUDP in the cytosol. ATP:dUMP Phosphotransferase (EC 3.2.1.18), encoded by g.29867.CDS.636 or g.29867.CDS.1666.
- AMP + dUTP ⇌ ADP + dUDP in the cytosol. adenylate kinase (dUTP), encoded by 1139219.4.1443_17.peg.
- ATP + dUDP ⇌ ADP + dUTP in the cytosol. Nucleoside-Diphosphate Kinase (ATP:dUDP) (EC 2.7.4.6), encoded by g.29867.CDS.2509.
- Deoxyuridine + hydrogenphosphate ⇌ 2-Deoxy-D-ribose 1-phosphate + uracil in the cytosol. Deoxyuridine Phosphorylase (EC 2.4.2.1, 2.4.2.2, 2.4.2.3, 2.4.2.4), encoded by (g.29867.CDS.1168 or g.29867.CDS.1709) or g.29867.CDS.1172.
- ATP + GDP ⇌ ADP + GTP in the cytosol. Nucleoside-Diphosphate Kinase (ATP:GDP) (EC 2.7.4.6), encoded by g.29867.CDS.2509.
- ATP + UDP ⇌ ADP + UTP in the cytosol. Nucleoside-Diphosphate Kinase (ATP:UDP) (EC 2.7.4.6), encoded by 1139219.4.2573_16.peg.
- ATP + Ammonium + UTP → ADP + CTP + 2 proton + hydrogenphosphate in the cytosol. CTP Synthase (NH3) (EC 6.3.4.2), encoded by g.29867.CDS.2210 or g.29867.CDS.1737.
- Cytidine + UTP → CMP + proton + UDP in the cytosol. UTPcytidine 5-phosphotransferase (EC 2.7.1.48), encoded by g.29867.CDS.1056.
- Reduced thioredoxin + UTP → dUTP + Water + Oxidized thioredoxin in the cytosol. ribonucleoside-triphosphate reductase (UTP) (EC 1.17.4.2), encoded by g.29867.CDS.2511.
- AMP + UTP ⇌ ADP + UDP in the cytosol. Uridine triphosphate:AMP phosphotransferase (EC 2.7.4.10), encoded by 1139219.4.1443_17.peg.
- 3,5-cyclic GMP(1-) + Water → GMP + proton in the cytosol. 3, 5-Cyclic-Nucleotide Phosphodiesterase (EC 3.1.4.17, 3.1.4.35), encoded by g.29867.CDS.2208.
- ATP + GMP ⇌ ADP + GDP in the cytosol. Guanylate Kinase (GMP:ATP) (EC 2.7.4.8), encoded by g.29867.CDS.1666 or g.29867.CDS.1666.
- GMP + 2 proton + Nicotinamide adenine dinucleotide phosphate - reduced → IMP + Nicotinamide adenine dinucleotide phosphate + Ammonium in the cytosol. GMP Reductase (EC 1.7.1.7), encoded by 1139219.4.645.peg.
- L-aspartate + GTP + IMP → N6-(1,2-Dicarboxyethyl)-AMP + GDP + 2 proton + hydrogenphosphate in the cytosol. Adenylosuccinate Synthase (EC 6.3.4.4), encoded by 1139219.4.1802.peg.
- Water + IMP + Nicotinamide adenine dinucleotide → proton + Nicotinamide adenine dinucleotide - reduced + Xanthosine 5-phosphate in the cytosol. IMP Dehydrogenase (EC 1.1.1.205), encoded by 1139219.4.1499_19.peg or 1139219.4.857_19.peg.
- ATP + L-glutamine + Water + Xanthosine 5-phosphate → AMP + L-glutamate + GMP + 2 proton + Diphosphate in the cytosol. GMP Synthase (EC 6.3.5.2), encoded by 1139219.4.1687_17.peg.
- Adenosine + hydrogenphosphate ⇌ Adenine + alpha-D-Ribose 1-phosphate in the cytosol. Purine-Nucleoside Phosphorylase (Adenosine) (EC 2.4.2.1), encoded by g.29867.CDS.1709 or g.29867.CDS.1168.
- Adenine + Water + proton → Hypoxanthine + Ammonium in the cytosol. adenine deaminase (EC 3.5.4.2), encoded by g.29867.CDS.1937.
- hydrogenphosphate + xanthosine ⇌ alpha-D-Ribose 1-phosphate + Xanthine in the cytosol. Purine-Nucleoside Phosphorylase (Xanthosine) (EC 2.4.2.-, 2.4.2.1), encoded by g.29867.CDS.1168 or g.29867.CDS.1709.
- ADP + Reduced thioredoxin → dADP + Water + Oxidized thioredoxin in the cytosol. Ribonucleoside-Diphosphate Reductase (ADP) (EC 1.17.4.1), encoded by g.29867.CDS.1388 and g.29867.CDS.1470 and g.29867.CDS.1789.
- GDP + Reduced thioredoxin → dGDP + Water + Oxidized thioredoxin in the cytosol. Ribonucleoside-Diphosphate Reductase (GDP) (EC 1.17.4.1), encoded by g.29867.CDS.1388 and g.29867.CDS.1470 and g.29867.CDS.1789.
- AMP + dGTP ⇌ ADP + dGDP in the cytosol. adenylate kinase (dGTP), encoded by 1139219.4.1443_17.peg.
- ATP + dGMP ⇌ ADP + dGDP in the cytosol. Deoxyguanylate Kinase (dGMP:ATP) (EC 2.7.4.12, 2.7.4.13, 2.7.4.8), encoded by g.29867.CDS.1666 or g.29867.CDS.1666.
- ATP + dGDP ⇌ ADP + dGTP in the cytosol. Nucleoside-Diphosphate Kinase (ATP:dGDP) (EC 2.7.4.6), encoded by g.29867.CDS.2509.
- dGTP + Water → Deoxyguanosine + triphosphate(5-) in the cytosol. Nucleoside triphosphate tripolyhydrolase (EC 3.1.5.1), encoded by g.29867.CDS.695.
- ATP + Deoxyguanosine → ADP + dGMP + proton in the cytosol. ATP:Deoxyguanosine 5-Phosphotransferase (EC 2.7.1.113), encoded by (g.29867.CDS.1467 and g.29867.CDS.1467) or g.29867.CDS.1467.
- AMP + triphosphate(5-) ⇌ ADP + Diphosphate in the cytosol. adenylate kinase (Inorganic triphosphate) (EC 2.7.4.3), encoded by g.29867.CDS.1027.
- Reduced thioredoxin + UDP → dUDP + Water + Oxidized thioredoxin in the cytosol. Ribonucleoside-Diphosphate Reductase (UDP) (EC 1.17.4.1), encoded by g.29867.CDS.1470 and g.29867.CDS.1789 and g.29867.CDS.1388.
- ATP + Reduced thioredoxin → dATP + Water + Oxidized thioredoxin in the cytosol. ribonucleoside-triphosphate reductase (ATP) (EC 1.17.4.2), encoded by g.29867.CDS.2511.
- GTP + Reduced thioredoxin → dGTP + Water + Oxidized thioredoxin in the cytosol. ribonucleoside-triphosphate reductase (GTP) (EC 1.17.4.2), encoded by g.29867.CDS.2511.
- ATP + proton + sulfate → 5-adenylyl sulfate(2-) + Diphosphate in the cytosol. Sulfate Adenylyltransferase (EC 2.7.7.4), encoded by 1139219.4.1909_13.peg.
- ATP + Thymidine → ADP + dTMP + proton in the cytosol. Thymidine Kinase (ATP:Thymidine) (EC 2.7.1.145, 2.7.1.21), encoded by g.29867.CDS.2506.
- ATP + UMP ⇌ ADP + UDP in the cytosol. UMP Kinase (EC 2.7.4.14, 2.7.4.22, 2.7.4.4), encoded by 1139219.3.peg.1008.
- Guanosine + Water + proton ⇌ Ammonium + xanthosine in the cytosol. Guanosine Aminohydrolase (EC 3.5.4.15), encoded by g.29867.CDS.1776.
- Cytidine + ITP(3-) → CMP + proton + IDP(3-) in the cytosol. ITPcytidine 5-phosphotransferase (EC 2.7.4.14), encoded by g.29867.CDS.437.
- ATP + IDP(3-) ⇌ ADP + ITP(3-) in the cytosol. Nucleoside-Diphosphate Kinase (ATP:IDP) (EC 2.7.4.6), encoded by g.29867.CDS.2509.

Genes: g.29867.CDS.1810, g.29867.CDS.1937, 1139219.4.1443_17.peg, g.29867.CDS.1027, g.29867.CDS.1905, g.29867.CDS.958, g.29867.CDS.2128, 1139219.4.1802.peg, g.29867.CDS.2210, g.29867.CDS.1737, g.29867.CDS.1056, g.29867.CDS.437, g.29867.CDS.1467, g.29867.CDS.1666, g.29867.CDS.2205, g.29867.CDS.2506, g.29867.CDS.1168, g.29867.CDS.1709, g.29867.CDS.1172, 1139219.4.645.peg, 1139219.4.1687_17.peg, 1139219.4.1499_19.peg, 1139219.4.857_19.peg, g.29867.CDS.2509, 1139219.4.2573_16.peg, g.29867.CDS.695, g.29867.CDS.2208, g.29867.CDS.1388, g.29867.CDS.1470, g.29867.CDS.1789, g.29867.CDS.2511, 1139219.4.1909_13.peg, 1139219.4.18_20.peg, 1139219.3.peg.1008, g.29867.CDS.636, g.29867.CDS.1776